Organism: Malus domestica
Source: MapMan bin assignment (PLAZA 5.0)

Genes assigned to this bin (1):
- MD02G1242600

MapMan bin: Solute transport > porins > outer membrane porin (OEP23)
Identifier: 24.4.3
Parent bin: Solute transport > porins
